RNA biosynthesis > RNA polymerase II-dependent transcription > transcription co-activation > SAGA complex > DUB histone deubiquitinating module > component UBP22
Coffea canephora, MapMan bin assignment (PLAZA 5.0)

Identifier: 15.3.4.3.2.2
Parent bin: RNA biosynthesis > RNA polymerase II-dependent transcription > transcription co-activation > SAGA complex > DUB histone deubiquitinating module

Genes assigned to this bin (2):
- Cc06_g07820
- Cc08_g07560
